LPERR02G26510 targets
Leersia perrieri, PlantRegMap

Method: promoter motif matches that lie in conserved elements or pass the FunTFBS conservation filter

Targets with a functional binding site (FunTFBS) (14):
LPERR01G10220, LPERR02G16270, LPERR02G27470, LPERR03G08490, LPERR03G09380, LPERR04G19450, LPERR04G21750, LPERR05G16120, LPERR06G20670, LPERR07G21770, LPERR11G05020, LPERR11G11580, LPERR11G20490, LPERR12G08140

Targets with a motif in a conserved element (113):
LPERR01G22610, EPlLPEG00000001579, LPERR07G21830, LPERR03G10610, LPERR03G06650, LPERR10G14290, LPERR01G32020, LPERR04G05130, LPERR03G23380, EPlLPEG00000001002, LPERR04G13930, LPERR04G22770, LPERR01G24430, LPERR04G23590, LPERR11G15540, LPERR10G12150, LPERR05G20600, LPERR05G17260, LPERR02G25240, LPERR08G18670, LPERR07G16080, LPERR12G14020, LPERR06G01650, LPERR09G05230, LPERR01G24350,
LPERR02G25550, LPERR02G27750, LPERR01G32390, LPERR11G12230, LPERR04G00780, LPERR06G15460, LPERR02G00780, LPERR01G08030, LPERR03G02550, LPERR07G22520, LPERR08G19260, LPERR01G29650, LPERR04G08920, LPERR03G30930, LPERR02G25540, LPERR01G33330, LPERR07G15690, LPERR08G16310, LPERR04G00080, LPERR12G02930, LPERR04G16450, LPERR07G18160, LPERR01G35210, LPERR01G29640, LPERR09G12560,
LPERR04G09670, LPERR02G12790, LPERR01G02120, LPERR02G27820, LPERR09G06420, LPERR03G03560, LPERR01G04260, LPERR01G33660, LPERR10G03020, LPERR02G15250, LPERR05G04660, LPERR04G11620, LPERR03G29570, LPERR07G23630, LPERR03G16920, LPERR06G18170, LPERR10G10670, LPERR01G24020, LPERR06G16340, LPERR02G02140, LPERR03G15840, LPERR03G26230, LPERR03G05010, LPERR05G00140, LPERR05G18320,
LPERR04G12310, LPERR03G06660, LPERR02G03320, EPlLPEG00000000225, LPERR04G21760, LPERR04G16680, LPERR02G16030, LPERR11G02600, LPERR10G12860, LPERR01G05840, LPERR01G21910, LPERR03G17690, LPERR07G17490, LPERR03G12690, LPERR02G27060, LPERR03G28050, LPERR12G06990, LPERR02G05980, LPERR03G07360, LPERR12G02740, LPERR03G31770, LPERR03G00250, LPERR03G19890, LPERR05G12160, LPERR11G03650,
LPERR01G28190, LPERR11G09930, LPERR05G17830, LPERR04G04450, LPERR01G31790, LPERR07G15040, LPERR07G22900, LPERR02G26430, LPERR06G05040, LPERR01G32980, LPERR09G09830, LPERR01G04590, LPERR11G14050
